Stfa2l2
Organism: Rattus norvegicus (translated from human by orthology)
Evidence: text mining, prediction, high-throughput screens or automatic expansion of pathway diagrams; not curated as such by hand
Identifier: A0A8I6GJV2

Text-mined or predicted regulation:
1. Tfap2a induces transcription of Stfa2l2 [ExTRI, RegNetwork, TRED, DoRothEA confidence D; PMID 11095974]
2. Tfap2d induces transcription of Stfa2l2 [ExTRI; PMID 11095974]
3. Transcription factors without a cited paper, each regulates transcription of Stfa2l2: A0A8I5ZMQ8, Ebf1, Ep300, Nfkb1, Pax5, Rad21, Smc3, Spi1 [ENCODE-distal]; Atf4 [HOCOMOCO, JASPAR, ReMap, DoRothEA confidence C]; Foxa1, Runx1, Tal1 [PAZAR, DoRothEA confidence D]